Pathway: Carbon fixation pathways in prokaryotes - Mesobacillus subterraneus
KEGG pathway msut00720
Organism: Mesobacillus subterraneus (Prokaryotes > Bacteria > Bacilli > Mesobacillus)
Derived from the reference map by orthology, which does not show that the pathway is active here.
Class: Metabolism > Energy metabolism

## Phosphate acetyltransferase-acetate kinase pathway, acetyl-CoA => acetate (module M00579, complete in this genome)
1) Acetyl-CoA <=> Acetyl phosphate. Acetyl-CoA + Orthophosphate <=> CoA + Acetyl phosphate (R00230, EC 2.3.1.8). Catalysed by phosphate acetyltransferase: pta (LC048_23755); putative phosphotransacetylase: LC048_24665.
2) Acetyl phosphate <=> Acetate. ATP + Acetate <=> ADP + Acetyl phosphate (R00315, EC 2.7.2.1). Catalysed by acetate kinase: LC048_03645.

## Reductive citrate cycle (Arnon-Buchanan cycle) (module M00173, partly present)
1) Acetyl-CoA => Pyruvate. 2 Reduced ferredoxin + Acetyl-CoA + CO2 + 2 H+ <=> 2 Oxidized ferredoxin + Pyruvate + CoA (R01196, EC 1.2.7.1, 1.2.7.11). Catalysed by pyruvate ferredoxin oxidoreductase alpha subunit: LC048_14430; pyruvate ferredoxin oxidoreductase gamma subunit: LC048_14435; 2-oxoglutarate/2-oxoacid ferredoxin oxidoreductase subunit alpha: LC048_12475, LC048_16355; 2-oxoglutarate/2-oxoacid ferredoxin oxidoreductase subunit beta: LC048_12470, LC048_16350.
2) Pyruvate => Phosphoenolpyruvate. ATP + Pyruvate + Orthophosphate <=> AMP + Phosphoenolpyruvate + Diphosphate (R00206, EC 2.7.9.1). Catalysed by pyruvate, orthophosphate dikinase: ppdK (LC048_08335).
3) Phosphoenolpyruvate => Oxaloacetate. Orthophosphate + Oxaloacetate <=> H2O + Phosphoenolpyruvate + CO2 (R00345, EC 4.1.1.31). Catalysed by phosphoenolpyruvate carboxylase: ppc (LC048_09025).
4) Oxaloacetate => (S)-Malate. (S)-Malate + NAD+ <=> Oxaloacetate + NADH + H+ (R00342, EC 1.1.1.37). Catalysed by malate dehydrogenase: mdh (LC048_03835).
5) (S)-Malate <=> Fumarate. (S)-Malate <=> Fumarate + H2O (R01082, EC 4.2.1.2). Catalysed by fumarate hydratase, class I: LC048_17460; fumarate hydratase, class II: fumC (LC048_15995).
6) Fumarate <=> Succinate. Quinone + Succinate <=> Hydroquinone + Fumarate (R02164, EC 1.3.5.1). Catalysed by succinate dehydrogenase flavoprotein subunit: sdhA (LC048_04125), sdhA (LC048_16800); succinate dehydrogenase iron-sulfur subunit: sdhB (LC048_04130); succinate dehydrogenase cytochrome b subunit: LC048_04120, LC048_16805.
7) Succinate => Succinyl-CoA. ATP + Succinate + CoA <=> ADP + Orthophosphate + Succinyl-CoA (R00405, EC 6.2.1.5). Catalysed by succinyl-CoA synthetase alpha subunit: sucD (LC048_12975); succinyl-CoA synthetase beta subunit: sucC (LC048_12980).
8) Succinyl-CoA => 2-Oxoglutarate. 2 Reduced ferredoxin + Succinyl-CoA + CO2 + 2 H+ <=> 2 Oxidized ferredoxin + 2-Oxoglutarate + CoA (R01197, EC 1.2.7.11, 1.2.7.3). Catalysed by 2-oxoglutarate/2-oxoacid ferredoxin oxidoreductase subunit alpha: LC048_12475, LC048_16355; 2-oxoglutarate/2-oxoacid ferredoxin oxidoreductase subunit beta: LC048_12470, LC048_16350; 2-oxoglutarate ferredoxin oxidoreductase subunit delta: LC048_16360; 2-oxoglutarate ferredoxin oxidoreductase subunit gamma: LC048_16345.
9) 2-Oxoglutarate => Isocitrate. Isocitrate + NADP+ <=> 2-Oxoglutarate + CO2 + NADPH + H+ (R00267, EC 1.1.1.42). Catalysed by isocitrate dehydrogenase: icd (LC048_03830), LC048_10820.
10) Isocitrate => cis-Aconitate. Isocitrate <=> cis-Aconitate + H2O (R01900, EC 4.2.1.3). Catalysed by aconitate hydratase: acnA (LC048_09495).
11) cis-Aconitate => Citrate. Citrate <=> cis-Aconitate + H2O (R01325, EC 4.2.1.3). Catalysed by aconitate hydratase: acnA.
12) Citrate => (3S)-Citryl-CoA. Reaction R01322. No gene is listed for this step.
13) (3S)-Citryl-CoA => Oxaloacetate + Acetyl-CoA. Reaction R00354. No gene is listed for this step.

## Further reactions
* Acetyl-CoA => Malonyl-CoA. ATP + Acetyl-CoA + HCO3- <=> ADP + Orthophosphate + Malonyl-CoA (R00742, EC 6.4.1.2). Catalysed by acetyl-CoA carboxylase, biotin carboxylase subunit: accC (LC048_05620), LC048_13455; acetyl-CoA carboxylase carboxyl transferase subunit beta: accD (LC048_03790); acetyl-CoA carboxylase biotin carboxyl carrier protein: accB (LC048_05615), LC048_13450.
* (S)-Methylmalonyl-CoA => (R)-Methylmalonyl-CoA. (R)-Methylmalonyl-CoA <=> (S)-Methylmalonyl-CoA (R02765, EC 5.1.99.1). Catalysed by methylmalonyl-CoA/ethylmalonyl-CoA epimerase: mce (LC048_05800).
* (R)-Methylmalonyl-CoA <=> Succinyl-CoA (R00833, EC 5.4.99.2). Catalysed by methylmalonyl-CoA mutase: LC048_05750.
* Acetoacetyl-CoA => Acetyl-CoA. 2 Acetyl-CoA <=> CoA + Acetoacetyl-CoA (R00238, EC 2.3.1.9). Catalysed by acetyl-CoA C-acetyltransferase: LC048_02240, LC048_05965, LC048_11005.
* Formate + Tetrahydrofolate => 10-Formyltetrahydrofolate. Tetrahydrofolate + Formate + ATP <=> ADP + Orthophosphate + 10-Formyltetrahydrofolate (R00943, EC 6.3.4.3). Catalysed by formate--tetrahydrofolate ligase: LC048_06970.
* 10-Formyltetrahydrofolate => 5,10-Methenyltetrahydrofolate. 5,10-Methenyltetrahydrofolate + H2O <=> 10-Formyltetrahydrofolate + H+ (R01655, EC 3.5.4.9). Catalysed by methylenetetrahydrofolate dehydrogenase (NADP+) / methenyltetrahydrofolate cyclohydrolase: folD (LC048_05635).
* 5,10-Methenyltetrahydrofolate => 5,10-Methylenetetrahydrofolate. 5,10-Methylenetetrahydrofolate + NADP+ <=> 5,10-Methenyltetrahydrofolate + NADPH (R01220, EC 1.5.1.5). Catalysed by methylenetetrahydrofolate dehydrogenase (NADP+) / methenyltetrahydrofolate cyclohydrolase: folD.
* Acetate => Acetyl-CoA. ATP + Acetate + CoA <=> AMP + Diphosphate + Acetyl-CoA (R00235, EC 6.2.1.1). Catalysed by acetyl-CoA synthetase: LC048_03590.

## Modules complete in this genome
* Phosphate acetyltransferase-acetate kinase pathway, acetyl-CoA => acetate (M00579)
